ammonium transport

Organism: Beta vulgaris subsp. vulgaris
Source: SugarbeetCyc enzyme list, placed on PMN pathways by enzyme name (computationally predicted pathway/genome database)

Reaction steps:
1. ammonium [out] => ammonium [in] (RXN-9615)
   enzyme: ammonium transporter, encoded by BV_008290_KHFZ

Genes (1): BV_008290_KHFZ

Identifier: PWY-5986
Pathway class: Nitrogen Compound Metabolism; Transport
Evidence in the reference record: experimental
References: PMID 17026539

Summary (from the reference record of this pathway):
Ammonium transport is necessary to transport ammonium from the soil into the root plasma. They play a role in making available ammonium for several metabolic processes, like the conversion of glycine to serine in the photorespiratory nitrogen cycle, deamination of pheylalanine, and degradation of amino acids. The protonated form of ammonium is the one that is available from the soil. It is common in the cytosol, mitochondria, vacoules and in the phloem and xylem of plants. Physiological studies have shown that there are two types of ammonium transporters, HAT and LAT i.e high and low affinity transporters in plants [PMID 1261225]. The expression of these transporters in shoots and roots indicate that they could be involved in intracellular transport within the plant in addition to transporting ammonium from the soil across the root plasma membrane [PMID 14701935]. These are transmembrane proteins belonging to ammonium transporter/methylamine permease/rhesus (AMT/MEP/Rh) protein family, present in all organisms [PMID 17026539].
